One subsystem of 16bestgem Fistulifera solaris, a genome-scale metabolic model of Fistulifera solaris: 3 reactions and 34 genes.

1. glucose-6-phosphate isomerase
   α-D-glucose 6-phosphate <=> β-D-fructofuranose 6-phosphate  (cytosol)
   Genes: (FisN_UnNu049 and FisN_12Hu384 and FisN_1Lh457 and FisN_1Hh457) or (FisN_1Lh246 and FisN_1Hh246) or (FisN_7Lh312 and FisN_7Hh312 and FisN_1Hh456 and FisN_1Lh456) or (FisN_7Hh312 and FisN_1Hh456 and FisN_UnNu049 and FisN_12Hu384 and FisN_1Hh457 and FisN_1Lh457 and FisN_7Lh312 and FisN_1Lh456) or (FisN_1Hh456 and FisN_1Lh456) or (FisN_1Lh457 and FisN_1Hh457) or (FisN_UnNu049 and FisN_12Hu384) or (FisN_21Hh270 and FisN_21Lh270) or (FisN_7Lh312 and FisN_7Hh312)

2. phosphoglucomutase / phosphopentomutase
   α-D-glucopyranose 1-phosphate <=> D-glucopyranose 6-phosphate  (cytosol)
   Genes: (FisN_21Hh270 and FisN_21Lh270) or (FisN_17Lh227 and FisN_17Hh227) or (FisN_21Hh099 and FisN_21Lh099) or (FisN_8Lh190 and FisN_8Hh190) or (FisN_24Hh151 and FisN_24Lh151)

3. chitin synthase
   UDP-N-acetyl-α-D-glucosamine + chitin => UDP + chitin  (cytosol)
   Genes: (FisN_19Hh203 and FisN_19Lh203) or (FisN_24Lh163 and FisN_24Hh163) or (FisN_15Lh025) or (FisN_10Lh131) or (FisN_22Hh234 and FisN_5Hh240 and FisN_5Lh239 and FisN_7Lh042 and FisN_5Lh240 and FisN_22Lh234 and FisN_5Hh239 and FisN_7Hh042)

Genes: FisN_19Hh203, FisN_19Lh203, FisN_24Lh163, FisN_24Hh163, FisN_15Lh025, FisN_10Lh131, FisN_22Hh234, FisN_5Hh240, FisN_5Lh239, FisN_7Lh042, FisN_5Lh240, FisN_22Lh234, FisN_5Hh239, FisN_7Hh042, FisN_UnNu049, FisN_12Hu384, FisN_1Lh457, FisN_1Hh457, FisN_1Lh246, FisN_1Hh246, FisN_7Lh312, FisN_7Hh312, FisN_1Hh456, FisN_1Lh456, FisN_21Hh270, FisN_21Lh270, FisN_17Lh227, FisN_17Hh227, FisN_21Hh099, FisN_21Lh099, FisN_8Lh190, FisN_8Hh190, FisN_24Hh151, FisN_24Lh151

Subsystem: chitin biosynthesis